FAD biosynthesis in Agarivorans albus MKT 106

Class: Cofactor biosynthesis. Proteins placed by automatic annotation (unreviewed entries).

Sub-pathway: FAD from FMN
Step 1 of 1: FAD synthase (EC 2.7.7.2); riboflavin kinase (EC 2.7.1.26). Genes: AALB_1623 (R9PJV7)
  FMN + ATP + H(+) = FAD + diphosphate [RHEA:17237]
  riboflavin + ATP = FMN + ADP + H(+) [RHEA:14357]
